Organism: Haliangium ochraceum DSM 14365. Proteins placed by automatic annotation (unreviewed entries).

Sub-pathway: L-homocysteine from S-adenosyl-L-homocysteine
Step 1 of 1: adenosylhomocysteinase (EC 3.13.2.1). Genes: ahcY (Hoch_4075, D0LJJ9), ahcY (Hoch_4355, D0LME3)
  S-adenosyl-L-homocysteine + H2O = L-homocysteine + adenosine [RHEA:21708]

Pathway: L-homocysteine biosynthesis (amino-acid biosynthesis) in Haliangium ochraceum DSM 14365.
